Thiamine metabolism in Leptospira mayottensis 200901116
Subsystem of 1192864.20 (emmamglass/ProbioticsAndWomensHealth), a genome-scale metabolic model of Leptospira mayottensis 200901116. It holds 8 reactions and 9 genes.
The model file names no subsystems; reactions are grouped by the subsystem or pathway that their identifiers have in BiGG, VMH, KEGG or MetaCyc, so a group may be only a fragment of its pathway.
The model names genes by KEGG entries, such as lmay:DPV73_10670. These are probably homologs, not this organism's own genes.

1. 1-Deoxy-D-Xylulose-5-Phosphate Synthase, EC 2.2.1.7
   Pyruvate + H+ + Glyceraldehyde3-phosphate → 1-deoxy-D-xylulose5-phosphate + CO2  (cytosol)
   Genes: lmay:DPV73_10670

2. Hydroxyethylthiazole Kinase, EC 2.7.1.50
   4-Methyl-5--2-hydroxyethyl-thiazole + ATP ⇌ 4-Methyl-5--2-phosphoethyl-thiazole + ADP + H+  (cytosol)
   Genes: lmay:DPV73_02455

3. Tmp-Ppase, EC 2.5.1.3
   4-Amino-2-methyl-5-diphosphomethylpyrimidine + H+ + 4-Methyl-5--2-phosphoethyl-thiazole ⇌ PPi + Thiamine phosphate  (cytosol)
   Genes: lmay:DPV73_13065

4. Rxnqt-4191.D, EC 3.1.3.-, 3.1.3.100, 3.1.3.2
   Thiamine phosphate + H2O → Thiamin + Phosphate + H+  (cytosol)
   Genes: llm:llmg_1854 or lmay:DPV73_03950 or psuu:Psuf_007680 or lmay:DPV73_04890

5. ATP:thiamin-phosphate phosphotransferase, EC 2.7.4.16
   ATP + Thiamine phosphate → ADP + TPP  (cytosol)
   Genes: lmay:DPV73_07430

6. Thiamin Diphosphate Phosphohydrolase, EC 3.6.1.15
   H2O + TPP ⇌ Phosphate + H+ + Thiamine phosphate  (cytosol)
   Genes: lmay:DPV73_03950 or psuu:Psuf_007680 or lmay:DPV73_04890

7. Hydroxymethylpyrimidine Kinase (Phosphorylating), EC 2.7.1.49
   Toxopyrimidine + ATP ⇌ ADP + H+ + 4-Amino-5-phosphomethyl-2-methylpyrimidine  (cytosol)
   Genes: lmay:DPV73_04905

8. Hydroxymethylpyrimidine Phosphokinase, EC 2.7.4.7
   4-Amino-5-phosphomethyl-2-methylpyrimidine + ATP ⇌ ADP + 4-Amino-2-methyl-5-diphosphomethylpyrimidine  (cytosol)
   Genes: lmay:DPV73_04905

Genes: llm:llmg_1854, lmay:DPV73_03950, psuu:Psuf_007680, lmay:DPV73_04890, lmay:DPV73_10670, lmay:DPV73_07430, lmay:DPV73_02455, lmay:DPV73_13065, lmay:DPV73_04905